Regulon: Aco029130 targets
Species: Ananas comosus
Database: PlantRegMap
Method: promoter scan with the factor's binding motif, no further support

Genes with the motif in their promoter (1771):
Aco002985 Aco000733 Aco019351 Aco023641 Aco001439 Aco025043 Aco018993 Aco005120 Aco000814 Aco003077 Aco000667 Aco030730 Aco017178 Aco010583 Aco003414 Aco005837 Aco007605 Aco004511 Aco017247 Aco005142 Aco029290 Aco001991 Aco007720 Aco014790 Aco003023
Aco026719 Aco005255 Aco027363 Aco021175 Aco006398 Aco015087 Aco001600 Aco014808 Aco001255 Aco018238 Aco019540 Aco012840 Aco022289 Aco001631 Aco002806 Aco020331 Aco006594 Aco016290 Aco001628 Aco013743 Aco011251 Aco012059 Aco017012 Aco006768 Aco002535
Aco014859 Aco006653 Aco005067 Aco004019 Aco006271 Aco016762 Aco003413 Aco014647 Aco027913 Aco017002 Aco026688 Aco010432 Aco007120 Aco031416 Aco021018 Aco012194 Aco015141 Aco016928 Aco007947 Aco006741 Aco008753 Aco001014 Aco014356 Aco003073 Aco001280
Aco025799 Aco015760 Aco014293 Aco014208 Aco006320 Aco020302 Aco009137 Aco010838 Aco001794 Aco022793 Aco027601 Aco003385 Aco031732 Aco007741 Aco007293 Aco002230 Aco013795 Aco023983 Aco017160 Aco014270 Aco020498 Aco006815 Aco003117 Aco012991 Aco023434
Aco006464 Aco021067 Aco020926 Aco009830 Aco016207 Aco010134 Aco007473 Aco021436 Aco003652 Aco023002 Aco016993 Aco008440 Aco005362 Aco005999 Aco005681 Aco001185 Aco014798 Aco009987 Aco007438 Aco006015 Aco024251 Aco016042 Aco009250 Aco020937 Aco019116
Aco016920 Aco004004 Aco006657 Aco016539 Aco004828 Aco006449 Aco001503 Aco000833 Aco000854 Aco010041 Aco022288 Aco008193 Aco005318 Aco024268 Aco015981 Aco022411 Aco008817 Aco023594 Aco005782 Aco000940 Aco031819 Aco018757 Aco022397 Aco018049 Aco021158
Aco018285 Aco002301 Aco007727 Aco011059 Aco000991 Aco021842 Aco015135 Aco013621 Aco005000 Aco009471 Aco012004 Aco004465 Aco012597 Aco000348 Aco009023 Aco005178 Aco017433 Aco020035 Aco028130 Aco020542 Aco012888 Aco005606 Aco002473 Aco006758 Aco016722
Aco026699 Aco006883 Aco004941 Aco010919 Aco022203 Aco004123 Aco012722 Aco003619 Aco010160 Aco002453 Aco026689 Aco022643 Aco016398 Aco020309 Aco009513 Aco010112 Aco009886 Aco009594 Aco020908 Aco009203 Aco009004 Aco001328 Aco008576 Aco015085 Aco007784
Aco004125 Aco001054 Aco027164 Aco001729 Aco004338 Aco000772 Aco021767 Aco012737 Aco001269 Aco018200 Aco003488 Aco012829 Aco001313 Aco008453 Aco005003 Aco025308 Aco024330 Aco027691 Aco016160 Aco009791 Aco002816 Aco023791 Aco023695 Aco007921 Aco008411
Aco012638 Aco008313 Aco000032 Aco029181 Aco022089 Aco004117 Aco012174 Aco011725 Aco009829 Aco012821 Aco004704 Aco027695 Aco002995 Aco009545 Aco003676 Aco009789 Aco017867 Aco014119 Aco004794 Aco008400 Aco000088 Aco014713 Aco002258 Aco016545 Aco003316
Aco017957 Aco004798 Aco013101 Aco031780 Aco004960 Aco005016 Aco002305 Aco023213 Aco013612 Aco002693 Aco016995 Aco008707 Aco007317 Aco012182 Aco005140 Aco013848 Aco016838 Aco003790 Aco022565 Aco015835 Aco024127 Aco001071 Aco009495 Aco014170 Aco012368
Aco000468 Aco018378 Aco001001 Aco014425 Aco024233 Aco014160 Aco002171 Aco025722 Aco014400 Aco005409 Aco015280 Aco011787 Aco008114 Aco001051 Aco027237 Aco014817 Aco021066 Aco019459 Aco018811 Aco010267 Aco005938 Aco012948 Aco001563 Aco011862 Aco004869
Aco001100 Aco025338 Aco007912 Aco013275 Aco007015 Aco013638 Aco008738 Aco012305 Aco026062 Aco015113 Aco011250 Aco016889 Aco004715 Aco001268 Aco001630 Aco019381 Aco011426 Aco012869 Aco006941 Aco000505 Aco024680 Aco001732 Aco011997 Aco018446 Aco016092
Aco014415 Aco013361 Aco016559 Aco014950 Aco019375 Aco022754 Aco008343 Aco001649 Aco012725 Aco007235 Aco003008 Aco014559 Aco016947 Aco005196 Aco031382 Aco000652 Aco005683 Aco001219 Aco010616 Aco029593 Aco018942 Aco020318 Aco020919 Aco004091 Aco008282
Aco018557 Aco031338 Aco009380 Aco001980 Aco000857 Aco008526 Aco010409 Aco008867 Aco001468 Aco026279 Aco017108 Aco017741 Aco009301 Aco012849 Aco022109 Aco000082 Aco000507 Aco031862 Aco002193 Aco021994 Aco000548 Aco007834 Aco016396 Aco017787 Aco009518
Aco011899 Aco013282 Aco006134 Aco006224 Aco003257 Aco006051 Aco029333 Aco027487 Aco006601 Aco005056 Aco003821 Aco021651 Aco019012 Aco001151 Aco004684 Aco012126 Aco014337 Aco031030 Aco003142 Aco016647 Aco015367 Aco011942 Aco006746 Aco016200 Aco016803
Aco015206 Aco029642 Aco005233 Aco023558 Aco009359 Aco023418 Aco002676 Aco029395 Aco025085 Aco018841 Aco006205 Aco020444 Aco002536 Aco016992 Aco029350 Aco000903 Aco019482 Aco004908 Aco004204 Aco022369 Aco002615 Aco020841 Aco003701 Aco022537 Aco027238
Aco010590 Aco015227 Aco009531 Aco014365 Aco021835 Aco013400 Aco007408 Aco017443 Aco012331 Aco020979 Aco003496 Aco023424 Aco006939 Aco003778 Aco028698 Aco018786 Aco007116 Aco008995 Aco006575 Aco010172 Aco003877 Aco005424 Aco016721 Aco007333 Aco003255
Aco023012 Aco009612 Aco012260 Aco025404 Aco008136 Aco011727 Aco006809 Aco006035 Aco004764 Aco002931 Aco019370 Aco013595 Aco023898 Aco009246 Aco016859 Aco016489 Aco010997 Aco000447 Aco012969 Aco015555 Aco007443 Aco000945 Aco009691 Aco018591 Aco022992
Aco018845 Aco024546 Aco005237 Aco020991 Aco004480 Aco011596 Aco016382 Aco001836 Aco006479 Aco008997 Aco025258 Aco027014 Aco000508 Aco010617 Aco015099 Aco006240 Aco010278 Aco016665 Aco015545 Aco010977 Aco006718 Aco009577 Aco007278 Aco016206 Aco005849
Aco012306 Aco006678 Aco016582 Aco027605 Aco010867 Aco008276 Aco005168 Aco003394 Aco011237 Aco009131 Aco010371 Aco023620 Aco021170 Aco023404 Aco008565 Aco024458 Aco013942 Aco010697 Aco015076 Aco024256 Aco017668 Aco003381 Aco012584 Aco017523 Aco015613
Aco002683 Aco024022 Aco014575 Aco018897 Aco002475 Aco020323 Aco006191 Aco029103 Aco000003 Aco024058 Aco005580 Aco017788 Aco001233 Aco005433 Aco002948 Aco011952 Aco009210 Aco017006 Aco011180 Aco010648 Aco002553 Aco015074 Aco029402 Aco002334 Aco021627
Aco012499 Aco016848 Aco001545 Aco001840 Aco023413 Aco015428 Aco015559 Aco012345 Aco019379 Aco015351 Aco013724 Aco012845 Aco008598 Aco008216 Aco008190 Aco005705 Aco019254 Aco020402 Aco005764 Aco010964 Aco002556 Aco027208 Aco016839 Aco024675 Aco002678
Aco011070 Aco007029 Aco017354 Aco000910 Aco029763 Aco023180 Aco000400 Aco005483 Aco000076 Aco028399 Aco000602 Aco008819 Aco005783 Aco019045 Aco001701 Aco012574 Aco002738 Aco029818 Aco025485 Aco001793 Aco027622 Aco010378 Aco000531 Aco007054 Aco008780
Aco010499 Aco011926 Aco009579 Aco011202 Aco014338 Aco005244 Aco002277 Aco012927 Aco005432 Aco014199 Aco021024 Aco017517 Aco016661 Aco023598 Aco021427 Aco001846 Aco019608 Aco015019 Aco008463 Aco003651 Aco030608 Aco010348 Aco017979 Aco001638 Aco025277
Aco010273 Aco004640 Aco006491 Aco004857 Aco001386 Aco007448 Aco009900 Aco005415 Aco016472 Aco003556 Aco019880 Aco020258 Aco013429 Aco014767 Aco005795 Aco024054 Aco010960 Aco019954 Aco008545 Aco010529 Aco002331 Aco014353 Aco009885 Aco023613 Aco021367
Aco010249 Aco008986 Aco023278 Aco008821 Aco014355 Aco014226 Aco003730 Aco000530 Aco000221 Aco009496 Aco003873 Aco024679 Aco000591 Aco013615 Aco009967 Aco017783 Aco017940 Aco004576 Aco016321 Aco003300 Aco026066 Aco016894 Aco017692 Aco009370 Aco029376
Aco016059 Aco020411 Aco007128 Aco001519 Aco029824 Aco023264 Aco027578 Aco016058 Aco016659 Aco008008 Aco013811 Aco022930 Aco011030 Aco028436 Aco010330 Aco003129 Aco005217 Aco010350 Aco030281 Aco020179 Aco012210 Aco020127 Aco011968 Aco025620 Aco006955
Aco001000 Aco002734 Aco026964 Aco021159 Aco005130 Aco000746 Aco028813 Aco011334 Aco011949 Aco007389 Aco003856 Aco011463 Aco018581 Aco028275 Aco014176 Aco020493 Aco014347 Aco002811 Aco006238 Aco021715 Aco018521 Aco022994 Aco010936 Aco006905 Aco000529
Aco007123 Aco015343 Aco018512 Aco016320 Aco022559 Aco005190 Aco004656 Aco001671 Aco002851 Aco008761 Aco024178 Aco011959 Aco000456 Aco021663 Aco008908 Aco004242 Aco024411 Aco029630 Aco001742 Aco022875 Aco016754 Aco014662 Aco025500 Aco016045 Aco011777
Aco006248 Aco005358 Aco005639 Aco010317 Aco013068 Aco001938 Aco009039 Aco011077 Aco009801 Aco018030 Aco009627 Aco002764 Aco006527 Aco017082 Aco024686 Aco010232 Aco027602 Aco001181 Aco023065 Aco027177 Aco024300 Aco024797 Aco000138 Aco005024 Aco023083
Aco026138 Aco016938 Aco009274 Aco016655 Aco015174 Aco011065 Aco022495 Aco017688 Aco006481 Aco030012 Aco011001 Aco012732 Aco027139 Aco003504 Aco004037 Aco004577 Aco012855 Aco018418 Aco004891 Aco009546 Aco003847 Aco009326 Aco024713 Aco009957 Aco018076
Aco000335 Aco000525 Aco003752 Aco021974 Aco003903 Aco011771 Aco011048 Aco029488 Aco015777 Aco016616 Aco006668 Aco016741 Aco016420 Aco004347 Aco025801 Aco007442 Aco030647 Aco009484 Aco005454 Aco023338 Aco001605 Aco022239 Aco027704 Aco010754 Aco013106
Aco012130 Aco013981 Aco002609 Aco010415 Aco021009 Aco010630 Aco019946 Aco016773 Aco028853 Aco014785 Aco013723 Aco022146 Aco026383 Aco009816 Aco023010 Aco000061 Aco009876 Aco030060 Aco031045 Aco017047 Aco004150 Aco000210 Aco011335 Aco015202 Aco002870
Aco027702 Aco008007 Aco019236 Aco003400 Aco024571 Aco027516 Aco023325 Aco018673 Aco021015 Aco015881 Aco016104 Aco005577 Aco002616 Aco004182 Aco001904 Aco009689 Aco005624 Aco005804 Aco001692 Aco011196 Aco008399 Aco022714 Aco023696 Aco003909 Aco019701
Aco002493 Aco012949 Aco011681 Aco011903 Aco006114 Aco008885 Aco002689 Aco007919 Aco017827 Aco015563 Aco014892 Aco015238 Aco022399 Aco017098 Aco024264 Aco011797 Aco023939 Aco015070 Aco002537 Aco001568 Aco003382 Aco030990 Aco001640 Aco014366 Aco004199
Aco004087 Aco023779 Aco005290 Aco009382 Aco030013 Aco010101 Aco012428 Aco001798 Aco015933 Aco025574 Aco015002 Aco011040 Aco006752 Aco015436 Aco016817 Aco022779 Aco012760 Aco007893 Aco023565 Aco006427 Aco010291 Aco031837 Aco013262 Aco007642 Aco014166
Aco029114 Aco003448 Aco014880 Aco008284 Aco017794 Aco002427 Aco014615 Aco021042 Aco001871 Aco008567 Aco006473 Aco008340 Aco014221 Aco022749 Aco004252 Aco016501 Aco003946 Aco017446 Aco006547 Aco017171 Aco005223 Aco024317 Aco018255 Aco012876 Aco026457
Aco019539 Aco018482 Aco030553 Aco001189 Aco018091 Aco006739 Aco004732 Aco028871 Aco025478 Aco019879 Aco014796 Aco019039 Aco010954 Aco012421 Aco020445 Aco023997 Aco013294 Aco001962 Aco008454 Aco007744 Aco010608 Aco018733 Aco000166 Aco007990 Aco009611
Aco000962 Aco005619 Aco028684 Aco017302 Aco007543 Aco007653 Aco020429 Aco004322 Aco020627 Aco004981 Aco001759 Aco009293 Aco011887 Aco007737 Aco022390 Aco008349 Aco015680 Aco015723 Aco002674 Aco010311 Aco031284 Aco004838 Aco012698 Aco022179 Aco009278
Aco010113 Aco013031 Aco027358 Aco001548 Aco024729 Aco027579 Aco007259 Aco010411 Aco000595 Aco009709 Aco009286 Aco000274 Aco010625 Aco007648 Aco009258 Aco018239 Aco018753 Aco017393 Aco015079 Aco017450 Aco018691 Aco007586 Aco000698 Aco011880 Aco006801
Aco013369 Aco016189 Aco021215 Aco000885 Aco030319 Aco020735 Aco021484 Aco003126 Aco004573 Aco015200 Aco003486 Aco025371 Aco002200 Aco019208 Aco002712 Aco017615 Aco005573 Aco024240 Aco004871 Aco007250 Aco009940 Aco014646 Aco005792 Aco014649 Aco003368
Aco016756 Aco031590 Aco023890 Aco007832 Aco019087 Aco006470 Aco021908 Aco003774 Aco007234 Aco019209 Aco018241 Aco006092 Aco010854 Aco007020 Aco004441 Aco004970 Aco017502 Aco029719 Aco011647 Aco024645 Aco028602 Aco001665 Aco007690 Aco012374 Aco001645
Aco018025 Aco008452 Aco021485 Aco024434 Aco010161 Aco017793 Aco016942 Aco025800 Aco006938 Aco007343 Aco011126 Aco008009 Aco030264 Aco023855 Aco018660 Aco009199 Aco010770 Aco016996 Aco025974 Aco013434 Aco018511 Aco024370 Aco010144 Aco016473 Aco005498
Aco010800 Aco015492 Aco031771 Aco005054 Aco017009 Aco009994 Aco026316 Aco012349 Aco007030 Aco000506 Aco029586 Aco002250 Aco018394 Aco012745 Aco009173 Aco002500 Aco007377 Aco011580 Aco002575 Aco029317 Aco014720 Aco003615 Aco016978 Aco008851 Aco011668
Aco011032 Aco018558 Aco009287 Aco011961 Aco020250 Aco006763 Aco006904 Aco004030 Aco019435 Aco005386 Aco013020 Aco014624 Aco008653 Aco007864 Aco009944 Aco001089 Aco015315 Aco001752 Aco008718 Aco022456 Aco013995 Aco026893 Aco010029 Aco012965 Aco003173
Aco029791 Aco007383 Aco015842 Aco016696 Aco024469 Aco000664 Aco011800 Aco001282 Aco006719 Aco000769 Aco022001 Aco011061 Aco003632 Aco022961 Aco012257 Aco020420 Aco013180 Aco001841 Aco019561 Aco020469 Aco009181 Aco009129 Aco005291 Aco000614 Aco000498
Aco016165 Aco006086 Aco011578 Aco019049 Aco004610 Aco024527 Aco016588 Aco019936 Aco024204 Aco009669 Aco029467 Aco026634 Aco004697 Aco014727 Aco008710 Aco025001 Aco001949 Aco004924 Aco006954 Aco016098 Aco006332 Aco012776 Aco026417 Aco028481 Aco004977
Aco014736 Aco000444 Aco002605 Aco006056 Aco020922 Aco020934 Aco024063 Aco004298 Aco007002 Aco016740 Aco030433 Aco013199 Aco011098 Aco021163 Aco009767 Aco025251 Aco017951 Aco011853 Aco029529 Aco008634 Aco010173 Aco001734 Aco000522 Aco015466 Aco017733
Aco011669 Aco016689 Aco004395 Aco024129 Aco004255 Aco028330 Aco006079 Aco023494 Aco021597 Aco006560 Aco001556 Aco008704 Aco000612 Aco000206 Aco030080 Aco020324 Aco002539 Aco012919 Aco001703 Aco004556 Aco010370 Aco014513 Aco007017 Aco017246 Aco008421
Aco015374 Aco014692 Aco008877 Aco004976 Aco006400 Aco015392 Aco009668 Aco016843 Aco005096 Aco012307 Aco011000 Aco011193 Aco009218 Aco001093 Aco008757 Aco022038 Aco007121 Aco015616 Aco012475 Aco015467 Aco019068 Aco029265 Aco001417 Aco005008 Aco011328
Aco011900 Aco002218 Aco014725 Aco011424 Aco016766 Aco009710 Aco005585 Aco018780 Aco016324 Aco017483 Aco011012 Aco012373 Aco010786 Aco023285 Aco028587 Aco002133 Aco008296 Aco002280 Aco014669 Aco008643 Aco001680 Aco009744 Aco019350 Aco001870 Aco006642
Aco005678 Aco005649 Aco030456 Aco016050 Aco007033 Aco011322 Aco004078 Aco010827 Aco008642 Aco025425 Aco010968 Aco009411 Aco021474 Aco011922 Aco010150 Aco002900 Aco000606 Aco006027 Aco014825 Aco012749 Aco006675 Aco019537 Aco012100 Aco008795 Aco012870
Aco006521 Aco025642 Aco025497 Aco020462 Aco008384 Aco022861 Aco013121 Aco017686 Aco025275 Aco024252 Aco017497 Aco028916 Aco021372 Aco019785 Aco015939 Aco003921 Aco022098 Aco025915 Aco010881 Aco013946 Aco021789 Aco017111 Aco009153 Aco024796 Aco005373
Aco000202 Aco011955 Aco011020 Aco012512 Aco007291 Aco006476 Aco013734 Aco031475 Aco019824 Aco007702 Aco013716 Aco004664 Aco015080 Aco005473 Aco011583 Aco003131 Aco030802 Aco012112 Aco006102 Aco017148 Aco010785 Aco002714 Aco017364 Aco011960 Aco010224
Aco012313 Aco018568 Aco028343 Aco021007 Aco009452 Aco002570 Aco022950 Aco019516 Aco025690 Aco003464 Aco019895 Aco015983 Aco007087 Aco012444 Aco010545 Aco029318 Aco017965 Aco005713 Aco009371 Aco024911 Aco006554 Aco007236 Aco010184 Aco015336 Aco026895
Aco030797 Aco012858 Aco012617 Aco016649 Aco014993 Aco012838 Aco004022 Aco028685 Aco013137 Aco012562 Aco021249 Aco015313 Aco010727 Aco002732 Aco010208 Aco018765 Aco011449 Aco012441 Aco012926 Aco015176 Aco005874 Aco016679 Aco010132 Aco027558 Aco008030
Aco015681 Aco011765 Aco016034 Aco007476 Aco013421 Aco006911 Aco026490 Aco011919 Aco002222 Aco011979 Aco010497 Aco005173 Aco008686 Aco016334 Aco027733 Aco005651 Aco003810 Aco025941 Aco017282 Aco001847 Aco004047 Aco022795 Aco008077 Aco012220 Aco015011
Aco000466 Aco029922 Aco011718 Aco004492 Aco018101 Aco027901 Aco002825 Aco019044 Aco010917 Aco011579 Aco017092 Aco017105 Aco017732 Aco000411 Aco015271 Aco013893 Aco018336 Aco022632 Aco016213 Aco016651 Aco015863 Aco020101 Aco004165 Aco005576 Aco008441
Aco010441 Aco014234 Aco010983 Aco001937 Aco027948 Aco011636 Aco027613 Aco018785 Aco024494 Aco008218 Aco005499 Aco005289 Aco005836 Aco011672 Aco000342 Aco012551 Aco004285 Aco023557 Aco012556 Aco009955 Aco016749 Aco001428 Aco009049 Aco010715 Aco019501
Aco014210 Aco020476 Aco012397 Aco004722 Aco012044 Aco026790 Aco017520 Aco005125 Aco012312 Aco007044 Aco007064 Aco001814 Aco017676 Aco015103 Aco004468 Aco010136 Aco002935 Aco025627 Aco002452 Aco004543 Aco006022 Aco007413 Aco014449 Aco020952 Aco015294
Aco005998 Aco010211 Aco002407 Aco013943 Aco018693 Aco030212 Aco001848 Aco005272 Aco009748 Aco000203 Aco024278 Aco018024 Aco017309 Aco007376 Aco005180 Aco000127 Aco014563 Aco012703 Aco013616 Aco018193 Aco013325 Aco009076 Aco028264 Aco001956 Aco029532
Aco009918 Aco029098 Aco002248 Aco004783 Aco017680 Aco013438 Aco024177 Aco000868 Aco009936 Aco001400 Aco012414 Aco030335 Aco001264 Aco019477 Aco015574 Aco021423 Aco004729 Aco001576 Aco027560 Aco002801 Aco009192 Aco009687 Aco001118 Aco011908 Aco001853
Aco002687 Aco005435 Aco009766 Aco020371 Aco003964 Aco007721 Aco015185 Aco004847 Aco004054 Aco008575 Aco008637 Aco021572 Aco003986 Aco006149 Aco001511 Aco003672 Aco001580 Aco004901 Aco031360 Aco026321 Aco003515 Aco009213 Aco030759 Aco003032 Aco007068
Aco014518 Aco023740 Aco020575 Aco025123 Aco026435 Aco001279 Aco017005 Aco015226 Aco007202 Aco030457 Aco003585 Aco006365 Aco006435 Aco009427 Aco005329 Aco026831 Aco012150 Aco016911 Aco013509 Aco026350 Aco006075 Aco004617 Aco021247 Aco031882 Aco002618
Aco003223 Aco029275 Aco022207 Aco024114 Aco017544 Aco030776 Aco023883 Aco006510 Aco003139 Aco029767 Aco009164 Aco016247 Aco007874 Aco017575 Aco025604 Aco023513 Aco014836 Aco030364 Aco006556 Aco001287 Aco008784 Aco001868 Aco014656 Aco021615 Aco000337
Aco027016 Aco008204 Aco006477 Aco009778 Aco004430 Aco021523 Aco001360 Aco013494 Aco004119 Aco012005 Aco027593 Aco001741 Aco022451 Aco026696 Aco010206 Aco014294 Aco006602 Aco026404 Aco011645 Aco013952 Aco005201 Aco026097 Aco004582 Aco007037 Aco010384
Aco031314 Aco004208 Aco001163 Aco010728 Aco008047 Aco001057 Aco009453 Aco007827 Aco019511 Aco026583 Aco003044 Aco009346 Aco005230 Aco007145 Aco000509 Aco009586 Aco001443 Aco001808 Aco030025 Aco010379 Aco002267 Aco016172 Aco000516 Aco018032 Aco007204
Aco024530 Aco012656 Aco007873 Aco005812 Aco010963 Aco023423 Aco005865 Aco017388 Aco015875 Aco002838 Aco002810 Aco015168 Aco003046 Aco009568 Aco004106 Aco031463 Aco000432 Aco003069 Aco011164 Aco014901 Aco015484 Aco025426 Aco013970 Aco020596 Aco004904
Aco031473 Aco003950 Aco018990 Aco010714 Aco000870 Aco017340 Aco008351 Aco009877 Aco001960 Aco003074 Aco003794 Aco003304 Aco002771 Aco025623 Aco013364 Aco009107 Aco021677 Aco000801 Aco021745 Aco005989 Aco002548 Aco019504 Aco013988 Aco023734 Aco019812
Aco004837 Aco016061 Aco009761 Aco002286 Aco013805 Aco005728 Aco006906 Aco004418 Aco002624 Aco031375 Aco019023 Aco014889 Aco014937 Aco001973 Aco012960 Aco002196 Aco005129 Aco026996 Aco029155 Aco026759 Aco012244
